Organism: Selaginella moellendorffii
Source: MapMan bin assignment (PLAZA 5.0)

Genes assigned to this bin (2):
- SMO361G0794
- SMO201G0022

MapMan bin: Protein homeostasis > proteolysis > threonine-type peptidase activities > T3-class gamma-glutamyl transpeptidase (GGT)
Identifier: 19.4.4.1
Parent bin: Protein homeostasis > proteolysis > threonine-type peptidase activities
